Murein Biosynthesis in Soonwooa buanensis DSM 22323
Subsystem of EMBL GEMs Soonwooa buanensis DSM 22323, a genome-scale metabolic model of Soonwooa buanensis DSM 22323. It holds 10 reactions and 7 genes.
The model file names no subsystems; reactions are grouped by the subsystem or pathway that their identifiers have in BiGG, VMH, KEGG or MetaCyc, so a group may be only a fragment of its pathway.

- H2O + Two linked disacharide pentapeptide and tripeptide murein units (uncrosslinked, middle of chain) -> D-Alanine + Two linked disacharide tetrapeptide and tripeptide murein units (uncrosslinked, middle of chain) in the periplasm. Murein D,D-carboxypeptidase (murein5p3p) (periplasm) (EC 3.4.16.4), encoded by WP_079667050.1 or WP_079667104.1.
- 2 Undecaprenyl-diphospho-N-acetylmuramoyl-(N-acetylglucosamine)-L-ala-D-glu-meso-2,6-diaminopimeloyl-D-ala-D-ala [cytosol] -> 2 H+ [cytosol] + 2 Undecaprenyl diphosphate [cytosol] + Two linked disacharide pentapeptide murein units (uncrosslinked, middle of chain) [periplasm]. Murein polymerizing transglycosylase, encoded by WP_079666474.1 or WP_079667608.1 or WP_079668321.1.
- Two linked disacharide pentapeptide murein units (uncrosslinked, middle of chain) -> D-Alanine + Two disacharide linked murein units, pentapeptide crosslinked tetrapeptide (A2pm->D-ala) (middle of chain) in the periplasm. Murein crosslinking transpeptidase 1A:(A2pm->D-ala) (periplasm), encoded by WP_079666447.1 or WP_079666474.1.
- H2O + Two disacharide linked murein units, pentapeptide crosslinked tetrapeptide (A2pm->D-ala) (middle of chain) -> D-Alanine + Two disacharide linked murein units, tetrapeptide corsslinked tetrapeptide (A2pm->D-ala) (middle of chain) in the periplasm. Murein D,D-carboxypeptidase (murein5px4p) (periplasm) (EC 3.4.16.4), encoded by WP_079667050.1 or WP_079667104.1.
- Two linked disacharide pentapeptide murein units (uncrosslinked, middle of chain) -> D-Alanyl-D-alanine + Two disacharide linked murein units, pentapeptide corsslinked tripeptide (A2pm->A2pm) (middle of chain) in the periplasm. Murein crosslinking transpeptidase 1B:(A2pm->A2pm) (periplasm), encoded by WP_079666447.1 or WP_079666474.1.
- H2O + Two linked disacharide pentapeptide murein units (uncrosslinked, middle of chain) -> D-Alanine + Two linked disacharide pentapeptide and tetrapeptide murein units (uncrosslinked, middle of chain) in the periplasm. Murein D,D-carboxypeptidase (murein5p5p) (periplasm) (EC 3.4.16.4), encoded by WP_079667050.1 or WP_079667104.1.
- H2O + Two linked disacharide pentapeptide and tetrapeptide murein units (uncrosslinked, middle of chain) -> D-Alanine + Two linked disacharide tetrapeptide murein units (uncrosslinked, middle of chain) in the periplasm. Murein D,D-carboxypeptidase (murein5p4p) (periplasm) (EC 3.4.16.4), encoded by WP_079667050.1 or WP_079667104.1.
- Undecaprenyl-diphospho-N-acetylmuramoyl-(N-acetylglucosamine)-L-ala-D-glu-meso-2,6-diaminopimeloyl-D-ala-D-ala [cytosol] + Two linked disacharide pentapeptide murein units (uncrosslinked, middle of chain) [periplasm] -> H+ [cytosol] + Undecaprenyl diphosphate [cytosol] + Three linked disacharide pentapeptide murein units (uncrosslinked, middle of chain) [periplasm]. Murein polymerizing transglycosylase 2 (three linked units), encoded by WP_079666474.1 or WP_079667099.1.
- Three linked disacharide pentapeptide murein units (uncrosslinked, middle of chain) -> 2 D-Alanine + Three disacharide linked murein units (pentapeptide crosslinked tetrapeptide (A2pm->D-ala) tetrapeptide corsslinked tetrapeptide (A2pm->D-ala)) (middle of chain) in the periplasm. Murein crosslinking transpeptidase 1A:(A2pm->D-ala) (periplasm), encoded by WP_079666447.1 or WP_079666474.1.
- H2O + Three disacharide linked murein units (pentapeptide crosslinked tetrapeptide (A2pm->D-ala) tetrapeptide corsslinked tetrapeptide (A2pm->D-ala)) (middle of chain) -> D-Alanine + Three disacharide linked murein units (tetrapeptide crosslinked tetrapeptide (A2pm->D-ala) & tetrapeptide corsslinked tetrapeptide (A2pm->D-ala)) (middle of chain) in the periplasm. Murein D,D-carboxypeptidase (murein5px4px4p) (periplasm) (EC 3.4.16.4), encoded by WP_079667050.1 or WP_079667104.1.